L-phenylalanine biosynthesis in Marisediminitalea aggregata

Class: Amino-acid biosynthesis. Proteins placed by automatic annotation (unreviewed entries).

Sub-pathway: phenylpyruvate from prephenate
Step 1 of 1: prephenate dehydratase (EC 4.2.1.51); chorismate mutase (EC 5.4.99.5). Genes: SAMN05216361_4085 (A0A1M5R8W2)
  prephenate + H(+) = 3-phenylpyruvate + CO2 + H2O [RHEA:21648]
  chorismate = prephenate [RHEA:13897]
